Organism: Solanum tuberosum
Source: MapMan bin assignment (Mercator4 v7, UniTato)

Component (2):
Soltu.DM.06G026400, Soltu.DM.06G026420

Component (1):
Soltu.DM.02G004120

Component (3):
Soltu.DM.02G010230, Soltu.DM.02G010240, Soltu.DM.02G012420

MapMan bin: External stimuli response > pathogen > effector-triggered immunity (ETI) machinery > TNL-mediated effector-triggered immunity > EDS1-PAD4/SAG101 signalling heterodimers
Identifier: 26.11.2.1.4
Parent bin: External stimuli response > pathogen > effector-triggered immunity (ETI) machinery > TNL-mediated effector-triggered immunity
Child terms with annotated genes: External stimuli response > pathogen > effector-triggered immunity (ETI) machinery > TNL-mediated effector-triggered immunity > EDS1-PAD4/SAG101 signalling heterodimers > component *(EDS1) (2); External stimuli response > pathogen > effector-triggered immunity (ETI) machinery > TNL-mediated effector-triggered immunity > EDS1-PAD4/SAG101 signalling heterodimers > component *(PAD4) (1); External stimuli response > pathogen > effector-triggered immunity (ETI) machinery > TNL-mediated effector-triggered immunity > EDS1-PAD4/SAG101 signalling heterodimers > component *(SAG101) (3)
